Glycolysis in Rhodococcus equi 103S

Class: Carbohydrate degradation. Proteins placed by automatic annotation (unreviewed entries).

Sub-pathway: D-glyceraldehyde 3-phosphate and glycerone phosphate from D-glucose
Step 2 of 4: glucose-6-phosphate isomerase (EC 5.3.1.9). Genes: pgi (REQ_11290, A0A3S5Y3X0)
  alpha-D-glucose 6-phosphate = beta-D-fructose 6-phosphate [RHEA:11816]
Step 3 of 4: 6-phosphofructokinase (EC 2.7.1.11); tagatose-6-phosphate kinase (EC 2.7.1.144). Genes: pfkA (REQ_31560, A0A3S5Y9A2)
  beta-D-fructose 6-phosphate + ATP = beta-D-fructose 1,6-bisphosphate + ADP + H(+) [RHEA:16109]
  D-tagatofuranose 6-phosphate + ATP = D-tagatofuranose 1,6-bisphosphate + ADP + H(+) [RHEA:12420]
Step 4 of 4: fructose-bisphosphate aldolase (EC 4.1.2.13). Genes: fba (REQ_39720, A0A3S5YBK4)
  beta-D-fructose 1,6-bisphosphate = D-glyceraldehyde 3-phosphate + dihydroxyacetone phosphate [RHEA:14729]

Sub-pathway: D-glyceraldehyde 3-phosphate from glycerone phosphate
Step 1 of 1: triose-phosphate isomerase (EC 5.3.1.1). Genes: tpi (REQ_22030, A0A3S5Y6Y4)
  D-glyceraldehyde 3-phosphate = dihydroxyacetone phosphate [RHEA:18585]

Sub-pathway: pyruvate from D-glyceraldehyde 3-phosphate
Step 2 of 5: phosphoglycerate kinase (EC 2.7.2.3). Genes: pgk (REQ_22020, A0A3S5Y6R8)
  (2R)-3-phosphoglycerate + ATP = (2R)-3-phospho-glyceroyl phosphate + ADP [RHEA:14801]
Step 3 of 5: phosphoglycerate mutase (2,3-diphosphoglycerate-dependent) (EC 5.4.2.11); phosphoglycerate mutase (2,3-diphosphoglycerate-independent) (EC 5.4.2.12). Genes: gpmA (REQ_37810, A0A3S5YB89)
  (2R)-2-phosphoglycerate = (2R)-3-phosphoglycerate [RHEA:15901]
Step 4 of 5: phosphopyruvate hydratase (EC 4.2.1.11). Genes: eno (REQ_12630, A0A3S5Y486)
  (2R)-2-phosphoglycerate = phosphoenolpyruvate + H2O [RHEA:10164]
Step 5 of 5: pyruvate kinase (EC 2.7.1.40). Genes: pykA (REQ_25320, A0A3S5Y7P5)
  pyruvate + ATP = phosphoenolpyruvate + ADP + H(+) [RHEA:18157]
